A KEGG organism pathway
Organism: Deinococcus geothermalis (Prokaryotes > Bacteria > Deinococcota > Deinococcus)
Derived from the reference map by orthology, which does not show that the pathway is active here.

[Reaction sequence 1]
(1) Pyruvate => (S)-2-Acetolactate. (S)-2-Acetolactate + CO2 <=> 2 Pyruvate (R00226, EC 2.2.1.6). Catalysed by acetolactate synthase I/II/III large subunit: Dgeo_0602; acetolactate synthase I/III small subunit: Dgeo_0601.
(2) (S)-2-Acetolactate <=> 3-Hydroxy-3-methyl-2-oxobutanoic acid (R05071, EC 1.1.1.86). Catalysed by ketol-acid reductoisomerase: Dgeo_0600.
(3) 3-Hydroxy-3-methyl-2-oxobutanoic acid <=> (R)-2,3-Dihydroxy-3-methylbutanoate. (R)-2,3-Dihydroxy-3-methylbutanoate + NADP+ <=> 3-Hydroxy-3-methyl-2-oxobutanoic acid + NADPH + H+ (R04440, EC 1.1.1.86). Catalysed by ketol-acid reductoisomerase: Dgeo_0600.
Alternative to steps 2-3: (S)-2-Acetolactate => (R)-2,3-Dihydroxy-3-methylbutanoate. (R)-2,3-Dihydroxy-3-methylbutanoate + NADP+ <=> (S)-2-Acetolactate + NADPH + H+ (R04439, EC 1.1.1.86). Catalysed by ketol-acid reductoisomerase: Dgeo_0600.
(4) (R)-2,3-Dihydroxy-3-methylbutanoate => 3-Methyl-2-oxobutanoic acid. (R)-2,3-Dihydroxy-3-methylbutanoate <=> 3-Methyl-2-oxobutanoic acid + H2O (R04441, EC 4.2.1.9). Catalysed by dihydroxy-acid dehydratase: Dgeo_1240.
(5) 3-Methyl-2-oxobutanoic acid => L-Valine. L-Valine + 2-Oxoglutarate <=> 3-Methyl-2-oxobutanoic acid + L-Glutamate (R01214, EC 2.6.1.42). Catalysed by branched-chain amino acid aminotransferase: Dgeo_2743.
(6) New starting compound: 2-Oxobutanoate => (S)-2-Aceto-2-hydroxybutanoate. Pyruvate + 2-Oxobutanoate <=> (S)-2-Aceto-2-hydroxybutanoate + CO2 (R08648, EC 2.2.1.6). Catalysed by acetolactate synthase I/II/III large subunit: Dgeo_0602; acetolactate synthase I/III small subunit: Dgeo_0601.
(7) (S)-2-Aceto-2-hydroxybutanoate <=> (R)-3-Hydroxy-3-methyl-2-oxopentanoate (R05069, EC 1.1.1.86). Catalysed by ketol-acid reductoisomerase: Dgeo_0600.
(8) (R)-3-Hydroxy-3-methyl-2-oxopentanoate <=> (R)-2,3-Dihydroxy-3-methylpentanoate. (R)-2,3-Dihydroxy-3-methylpentanoate + NADP+ <=> (R)-3-Hydroxy-3-methyl-2-oxopentanoate + NADPH + H+ (R05068, EC 1.1.1.86). Catalysed by ketol-acid reductoisomerase: Dgeo_0600.
(9) (R)-2,3-Dihydroxy-3-methylpentanoate => (S)-3-Methyl-2-oxopentanoic acid. (R)-2,3-Dihydroxy-3-methylpentanoate <=> (S)-3-Methyl-2-oxopentanoic acid + H2O (R05070, EC 4.2.1.9). Catalysed by dihydroxy-acid dehydratase: Dgeo_1240.
(10) (S)-3-Methyl-2-oxopentanoic acid => L-Isoleucine. L-Isoleucine + 2-Oxoglutarate <=> (S)-3-Methyl-2-oxopentanoic acid + L-Glutamate (R02199, EC 2.6.1.42). Catalysed by branched-chain amino acid aminotransferase: Dgeo_2743.

[Reaction sequence 2]
(1) 3-Methyl-2-oxobutanoic acid + Acetyl-CoA => alpha-Isopropylmalate. alpha-Isopropylmalate + CoA <=> Acetyl-CoA + 3-Methyl-2-oxobutanoic acid + H2O (R01213, EC 2.3.3.13). Catalysed by 2-isopropylmalate synthase: Dgeo_0599.
(2) alpha-Isopropylmalate <=> (2R,3S)-3-Isopropylmalate. alpha-Isopropylmalate <=> 2-Isopropylmaleate + H2O (R03968, EC 4.2.1.33). Catalysed by 3-isopropylmalate/(R)-2-methylmalate dehydratase large subunit: Dgeo_1030; 3-isopropylmalate/(R)-2-methylmalate dehydratase small subunit: Dgeo_1032. Then: (2R,3S)-3-Isopropylmalate <=> 2-Isopropylmaleate + H2O (R04001, EC 4.2.1.33). Catalysed by 3-isopropylmalate/(R)-2-methylmalate dehydratase large subunit: Dgeo_1030; 3-isopropylmalate/(R)-2-methylmalate dehydratase small subunit: Dgeo_1032.
(3) (2R,3S)-3-Isopropylmalate => 4-Methyl-2-oxopentanoate. (2R,3S)-3-Isopropylmalate + NAD+ <=> (2S)-2-Isopropyl-3-oxosuccinate + NADH + H+ (R04426, EC 1.1.1.85). Catalysed by 3-isopropylmalate dehydrogenase: Dgeo_1033. Then: 4-Methyl-2-oxopentanoate + CO2 <=> (2S)-2-Isopropyl-3-oxosuccinate (R01652). Non-enzymatic.

[Reaction sequence 3 (genes listed for only part of it)]
(1) Pyruvate => (R)-2-Methylmalate. Reaction R07399. No gene is listed for this step.
(2) (R)-2-Methylmalate => 2-Methylmaleate. (R)-2-Methylmalate <=> 2-Methylmaleate + H2O (R03896, EC 4.2.1.35). Catalysed by 3-isopropylmalate/(R)-2-methylmalate dehydratase large subunit: Dgeo_1030; 3-isopropylmalate/(R)-2-methylmalate dehydratase small subunit: Dgeo_1032.
(3) 2-Methylmaleate => D-erythro-3-Methylmalate. 2-Methylmaleate + H2O <=> D-erythro-3-Methylmalate (R03898, EC 4.2.1.35). Catalysed by 3-isopropylmalate/(R)-2-methylmalate dehydratase large subunit: Dgeo_1030; 3-isopropylmalate/(R)-2-methylmalate dehydratase small subunit: Dgeo_1032.
(4) D-erythro-3-Methylmalate => 2-Oxobutanoate. 2-Oxobutanoate + CO2 + NADH + H+ <=> D-erythro-3-Methylmalate + NAD+ (R00994, EC 1.1.1.85). Catalysed by 3-isopropylmalate dehydrogenase: Dgeo_1033.

[Further reactions]
L-Threonine => 2-Oxobutanoate. L-Threonine <=> 2-Oxobutanoate + Ammonia (R00996, EC 4.3.1.19). Catalysed by threonine dehydratase: Dgeo_1794, Dgeo_2922.
3-Methyl-2-oxobutanoic acid => L-Valine. L-Valine + H2O + NAD+ <=> 3-Methyl-2-oxobutanoic acid + Ammonia + NADH + H+ (R01434, EC 1.4.1.9). Catalysed by leucine dehydrogenase: Dgeo_0203.
(S)-3-Methyl-2-oxopentanoic acid => L-Isoleucine. L-Isoleucine + NAD+ + H2O <=> (S)-3-Methyl-2-oxopentanoic acid + Ammonia + NADH + H+ (R02196, EC 1.4.1.9). Catalysed by leucine dehydrogenase: Dgeo_0203.
L-Leucine <=> 4-Methyl-2-oxopentanoate. L-Leucine + H2O + NAD+ <=> 4-Methyl-2-oxopentanoate + Ammonia + NADH + H+ (R01088, EC 1.4.1.9). Catalysed by leucine dehydrogenase: Dgeo_0203.
L-Leucine <=> 4-Methyl-2-oxopentanoate. L-Leucine + 2-Oxoglutarate <=> 4-Methyl-2-oxopentanoate + L-Glutamate (R01090, EC 2.6.1.42). Catalysed by branched-chain amino acid aminotransferase: Dgeo_2743.

The pathway described above: Valine, leucine and isoleucine biosynthesis - Deinococcus geothermalis
KEGG pathway dge00290
Class: Metabolism > Amino acid metabolism

[Modules complete in this genome]
Valine/isoleucine biosynthesis, pyruvate => valine / 2-oxobutanoate => isoleucine (M00019)
Isoleucine biosynthesis, threonine => 2-oxobutanoate => isoleucine (M00570)
Leucine biosynthesis, 2-oxoisovalerate => 2-oxoisocaproate (M00432)
